Peroxisome - Citrus x clementina (clementine)
KEGG pathway cic04146
Organism: Citrus x clementina (clementine) (Eukaryotes > Plants > Eudicots > Rue family)
Genes are placed on KEGG's reference pathway by orthology. The organism may not use every step.
Class: Cellular Processes > Transport and catabolism

[Interactions and regulation (reference wiring, genes placed by orthology)]
CICLE_v10014090mg [PEX1] is linked to CICLE_v10018729mg [PEX6] (relation type not given).
CICLE_v10015974mg [PEX7] is linked to CICLE_v10007566mg [PEX5] (relation type not given).
CICLE_v10007566mg [PEX5] is linked to CICLE_v10024320mg [PEX14] (relation type not given).
CICLE_v10021425mg [PEX13]/CICLE_v10016105mg [PEX13] is linked to CICLE_v10024320mg [PEX14] (relation type not given).

[Genes]
CICLE_v10023945mg: hypothetical protein [K13335]
CICLE_v10020702mg: hypothetical protein [K13335]
CICLE_v10008707mg: hypothetical protein [K13336]
CICLE_v10021960mg: hypothetical protein [K13337]
CICLE_v10014090mg: hypothetical protein [K13338; EC 3.6.4.-]
CICLE_v10018729mg: hypothetical protein [K13339; EC 3.6.4.-]
CICLE_v10015974mg: hypothetical protein [K13341]
CICLE_v10007566mg: hypothetical protein [K13342]
CICLE_v10024320mg: hypothetical protein [K13343]
CICLE_v10021425mg: hypothetical protein [K13344]
CICLE_v10016105mg: hypothetical protein [K13344]
CICLE_v10024089mg: hypothetical protein [K13345]
CICLE_v10025877mg: hypothetical protein [K13346; EC 2.3.2.27]
CICLE_v10026026mg: hypothetical protein [K06664; EC 2.3.2.27, 2.3.2.36]
CICLE_v10006005mg: hypothetical protein [K13347]
CICLE_v10007209mg: hypothetical protein [K13347]
CICLE_v10016857mg: hypothetical protein [K13347]
CICLE_v10012325mg: hypothetical protein [K13347]
CICLE_v10016542mg: hypothetical protein [K13348]
CICLE_v10010528mg: hypothetical protein [K13348]
CICLE_v10009403mg: hypothetical protein [K13348]
CICLE_v10009440mg: hypothetical protein [K13348]
CICLE_v10028778mg: hypothetical protein [K13348]
CICLE_v10008646mg: hypothetical protein [K13348]
CICLE_v10015813mg: hypothetical protein [K13348]
CICLE_v10002167mg: hypothetical protein [K13348]
CICLE_v10001647mg: hypothetical protein [K13354]
CICLE_v10032032mg: hypothetical protein [K13354]
CICLE_v10011616mg: hypothetical protein [K12261; EC 4.1.2.63]
CICLE_v10011371mg: hypothetical protein [K12261; EC 4.1.2.63]
CICLE_v10016178mg: hypothetical protein [K00477; EC 1.14.11.18]
CICLE_v10019196mg: hypothetical protein [K00232; EC 1.3.3.6]
CICLE_v10014502mg: hypothetical protein [K00232; EC 1.3.3.6]
CICLE_v10025052mg: hypothetical protein [K00232; EC 1.3.3.6]
CICLE_v10013381mg: hypothetical protein [K00232; EC 1.3.3.6]
CICLE_v100119342m: hypothetical protein [K00232; EC 1.3.3.6]
CICLE_v10013617mg: hypothetical protein [K00232; EC 1.3.3.6]
CICLE_v10020068mg: hypothetical protein [K07513; EC 2.3.1.16]
CICLE_v10004931mg: hypothetical protein [K07513; EC 2.3.1.16]
CICLE_v10016100mg: hypothetical protein [K13237; EC 1.3.1.124]
CICLE_v10005524mg: hypothetical protein [K13237; EC 1.3.1.124]
CICLE_v10032364mg: hypothetical protein [K12663; EC 5.3.3.21]
CICLE_v10024720mg: hypothetical protein [K25819; EC 7.6.2.4]
CICLE_v10019200mg: hypothetical protein [K01897; EC 6.2.1.3]
CICLE_v10000461mg: hypothetical protein [K01897; EC 6.2.1.3]
CICLE_v10004427mg: hypothetical protein [K01897; EC 6.2.1.3]
CICLE_v10014421mg: hypothetical protein [K01897; EC 6.2.1.3]
CICLE_v10027967mg: hypothetical protein [K01897; EC 6.2.1.3]
CICLE_v10019205mg: hypothetical protein [K01897; EC 6.2.1.3]
CICLE_v10000466mg: hypothetical protein [K01897; EC 6.2.1.3]
CICLE_v10004460mg: hypothetical protein [K01897; EC 6.2.1.3]
CICLE_v10008313mg: hypothetical protein [K03426; EC 3.6.1.22]
CICLE_v10015047mg: hypothetical protein [K01578; EC 4.1.1.9]
CICLE_v10028434mg: hypothetical protein [K13356; EC 1.2.1.84]
CICLE_v10028415mg: hypothetical protein [K13356; EC 1.2.1.84]
CICLE_v100206971m: hypothetical protein [K13356; EC 1.2.1.84]
CICLE_v100285071m: hypothetical protein [K13356; EC 1.2.1.84]
CICLE_v10011476mg: hypothetical protein [K13356; EC 1.2.1.84]
CICLE_v10011477mg: hypothetical protein [K13356; EC 1.2.1.84]
CICLE_v10013412mg: hypothetical protein [K13356; EC 1.2.1.84]
CICLE_v10011332mg: hypothetical protein [K13356; EC 1.2.1.84]
CICLE_v10001383mg: hypothetical protein [K00869; EC 2.7.1.36]
CICLE_v10015490mg: hypothetical protein [K00830; EC 2.6.1.44, 2.6.1.45, 2.6.1.51]
CICLE_v100148161m: hypothetical protein [K00031; EC 1.1.1.42]
CICLE_v10001314mg: hypothetical protein [K00031; EC 1.1.1.42]
CICLE_v10005058mg: hypothetical protein [K00031; EC 1.1.1.42]
CICLE_v10008463mg: hypothetical protein [K00306; EC 1.5.3.1, 1.5.3.7]
CICLE_v10008459mg: hypothetical protein [K00306; EC 1.5.3.1, 1.5.3.7]
CICLE_v10005026mg: hypothetical protein [K01640; EC 4.1.3.4]
CICLE_v10011898mg: hypothetical protein [K01640; EC 4.1.3.4]
CICLE_v10026187mg: hypothetical protein [K11517; EC 1.1.3.15]
CICLE_v10025922mg: hypothetical protein [K11517; EC 1.1.3.15]
CICLE_v10020692mg: hypothetical protein [K11517; EC 1.1.3.15]
CICLE_v10015533mg: hypothetical protein [K11517; EC 1.1.3.15]
CICLE_v10025729mg: hypothetical protein [K11517; EC 1.1.3.15]
CICLE_v10025921mg: hypothetical protein [K11517; EC 1.1.3.15]
CICLE_v10000948mg: hypothetical protein [K03781; EC 1.11.1.6]
CICLE_v10000951mg: hypothetical protein [K03781; EC 1.11.1.6]
CICLE_v10022494mg: hypothetical protein [K04565; EC 1.15.1.1]
CICLE_v10002663mg: hypothetical protein [K04565; EC 1.15.1.1]
CICLE_v10002905mg: hypothetical protein [K04565; EC 1.15.1.1]
CICLE_v10029488mg: hypothetical protein [K04565; EC 1.15.1.1]
CICLE_v10029196mg: hypothetical protein [K04565; EC 1.15.1.1]
CICLE_v10002756mg: hypothetical protein [K04565; EC 1.15.1.1]
CICLE_v10002619mg: hypothetical protein [K04565; EC 1.15.1.1]
CICLE_v10032324mg: hypothetical protein [K04564; EC 1.15.1.1]
CICLE_v10032406mg: hypothetical protein [K04564; EC 1.15.1.1]
CICLE_v10032233mg: hypothetical protein [K04564; EC 1.15.1.1]
CICLE_v10032493mg: hypothetical protein [K04564; EC 1.15.1.1]
CICLE_v10014051mg: hypothetical protein [K00106; EC 1.17.1.4, 1.17.3.2]
CICLE_v10016358mg: hypothetical protein [K11147; EC 1.1.-.-]
